Methylamine degradation in Rhodococcus koreensis

Class: One-carbon metabolism. Proteins placed by automatic annotation (unreviewed entries).

Other members. Genes: SAMN04490239_2448 (A0A1H4NUA5)
